Aromatic amino acid biosynthesis in Euzebya pacifica DY32-46

Genome GCF_003344865.1 (Actinomycetota); 17 of 23 orthologous groups present.

- AroG2, 3-deoxy-D-arabino-heptulosonate 7-phosphate (DAHP) synthase (COG3200; EC 2.5.1.54): DVS28_RS10945 (WP_114594125.1, 456 aa)
  D-erythrose 4-phosphate + phosphoenolpyruvate + H2O = 7-phospho-2-dehydro-3-deoxy-D-arabino-heptonate + phosphate
- AroB, 3-dehydroquinate synthetase (COG0337; EC 4.2.3.4): DVS28_RS08735 (WP_114591117.1, 361 aa)
  7-phospho-2-dehydro-3-deoxy-D-arabino-heptonate = 3-dehydroquinate + phosphate
- AroQ, 3-dehydroquinate dehydratase (COG0757; EC 4.2.1.10): DVS28_RS21560 (WP_114593306.1, 148 aa)
  3-dehydroquinate = 3-dehydroshikimate + H2O
- AroE, Shikimate 5-dehydrogenase (COG0169; EC 1.1.1.25): DVS28_RS08645 (WP_164710211.1, 275 aa)
  shikimate + NADP(+) = 3-dehydroshikimate + NADPH + H(+)
- AroK, Shikimate kinase (COG0703; EC 2.7.1.71): DVS28_RS08730 (WP_114591116.1, 195 aa), DVS28_RS22640 (WP_114593477.1, 173 aa)
  shikimate + ATP = 3-phosphoshikimate + ADP + H(+)
- AroA, 5-enolpyruvylshikimate-3-phosphate synthase (COG0128; EC 2.5.1.19): DVS28_RS09325 (WP_114591199.1, 435 aa)
  3-phosphoshikimate + phosphoenolpyruvate = 5-O-(1-carboxyvinyl)-3-phosphoshikimate + phosphate
- AroC, Chorismate synthase (COG0082; EC 4.2.3.5): DVS28_RS08725 (WP_114591115.1, 429 aa)
  5-O-(1-carboxyvinyl)-3-phosphoshikimate = chorismate + phosphate
- AroH, Chorismate mutase AroH (COG4401; EC 5.4.99.5): DVS28_RS09315 (WP_216826505.1, 127 aa)
  chorismate = prephenate
- PheA2, Prephenate dehydratase (COG0077; EC 4.2.1.51): DVS28_RS02565 (WP_114590062.1, 304 aa)
  prephenate + H(+) = 3-phenylpyruvate + CO2 + H2O
- TyrA, Prephenate dehydrogenase (COG0287; EC 1.3.1.12): DVS28_RS09320 (WP_164710252.1, 366 aa)
  prephenate + NAD(+) = 3-(4-hydroxyphenyl)pyruvate + CO2 + NADH
- TrpE, Anthranilate/para-aminobenzoate synthases component I (COG0147): DVS28_RS11005 (WP_114591489.1, 441 aa), DVS28_RS14060 (WP_114592009.1, 496 aa)
- PabA, Anthranilate/para-aminobenzoate synthase component II (glutamine amidotransferase) (COG0512): DVS28_RS00095 (WP_245973572.1, 199 aa)
- TrpD, Anthranilate phosphoribosyltransferase glycosyltransferase domain (COG0547; EC 2.4.2.18): DVS28_RS11300 (WP_114591540.1, 343 aa)
  N-(5-phospho-beta-D-ribosyl)anthranilate + diphosphate = 5-phospho-alpha-D-ribose 1-diphosphate + anthranilate
- TrpC, Indole-3-glycerol phosphate synthase (COG0134; EC 4.1.1.48): DVS28_RS14045 (WP_114592006.1, 278 aa)
  1-(2-carboxyphenylamino)-1-deoxy-D-ribulose 5-phosphate + H(+) = (1S,2R)-1-C-(indol-3-yl)glycerol 3-phosphate + CO2 + H2O
- TrpA, Tryptophan synthase alpha chain (COG0159; EC 4.2.1.20): DVS28_RS14035 (WP_114592005.1, 272 aa)
  (1S,2R)-1-C-(indol-3-yl)glycerol 3-phosphate + L-serine = D-glyceraldehyde 3-phosphate + L-tryptophan + H2O
- TrpB, Tryptophan synthase beta chain (COG0133; EC 4.2.1.20): DVS28_RS14040 (WP_245973542.1, 407 aa)
  (1S,2R)-1-C-(indol-3-yl)glycerol 3-phosphate + L-serine = D-glyceraldehyde 3-phosphate + L-tryptophan + H2O
- TrpB2, Predicted alternative tryptophan synthase beta-subunit (paralog of TrpB) (COG1350; EC 4.2.1.20): DVS28_RS17515 (WP_114592611.1, 454 aa)
  (1S,2R)-1-C-(indol-3-yl)glycerol 3-phosphate + L-serine = D-glyceraldehyde 3-phosphate + L-tryptophan + H2O
Not found in this genome: AroGA (COG2876), AroG1 (COG0722), AroD (COG0710), AroK2 (COG1685), PheA (COG1605), TrpF (COG0135)
